Organism: Solanum lycopersicum
Source: MapMan bin assignment (PLAZA 5.0)

Genes assigned to this bin (1):
- LOC101255894 (dirigent protein 25)

MapMan bin: Cell wall organisation > Casparian strip formation > regulatory protein (ESB1)
Identifier: 21.10.2
Parent bin: Cell wall organisation > Casparian strip formation
